Organism: Flavobacterium xinjiangense. Proteins placed by automatic annotation (unreviewed entries).

Sub-pathway: S-adenosyl-L-methionine from L-methionine
Step 1 of 1: methionine adenosyltransferase (EC 2.5.1.6). Genes: metK (SAMN05216269_102298, A0A1M7FZD2)
  L-methionine + ATP + H2O = S-adenosyl-L-methionine + phosphate + diphosphate [RHEA:21080]

Pathway: S-adenosyl-L-methionine biosynthesis (amino-acid biosynthesis) in Flavobacterium xinjiangense.
